Glyoxylate cycle in Chryseobacterium aquaticum

Class: Carbohydrate metabolism. Proteins placed by automatic annotation (unreviewed entries).

Sub-pathway: (S)-malate from isocitrate
Step 2 of 2: malate synthase (EC 2.3.3.9). Genes: AR438_04580 (A0A0Q3LT93)
  glyoxylate + acetyl-CoA + H2O = (S)-malate + CoA + H(+) [RHEA:18181]
